Nitrate reduction (assimilation) in Nitratireductor indicus C115

Class: Nitrogen metabolism. Proteins placed by automatic annotation (unreviewed entries).

Other members. Genes: NA8A_07709 (K2NV60)
